Organism: Brucella abortus 2308. Proteins placed by automatic annotation (unreviewed entries).

Sub-pathway: 2-oxobutanoate from pyruvate
Step 1 of 3: (R)-citramalate synthase (EC 2.3.3.21). Genes: BAB1_0701 (Q2YN18)
  pyruvate + acetyl-CoA + H2O = (3R)-citramalate + CoA + H(+) [RHEA:19045]

Sub-pathway: L-isoleucine from 2-oxobutanoate
Step 1 of 4: acetolactate synthase (EC 2.2.1.6). Genes: ilvN (BAB1_1407, Q2YQM4), ilvB (BAB1_1408, Q2YS32)
  2 pyruvate + H(+) = (2S)-2-acetolactate + CO2 [RHEA:25249]

Pathway: L-isoleucine biosynthesis (amino-acid biosynthesis) in Brucella abortus 2308.
